# DNA damage response > DNA repair mechanisms > homologous recombination repair (HR) > Smc5-Smc6 complex > NSE3 component

Organism: Chondrus crispus
Source: MapMan bin assignment (Mercator4 X4, Ensembl Plants 39)

Genes assigned to this bin (1):
- CHC_T00005274001 (hypothetical protein)

Identifier: 14.5.6.5.6
Parent bin: DNA damage response > DNA repair mechanisms > homologous recombination repair (HR) > Smc5-Smc6 complex
